Clusters of the STRING functional association network
Organism: Heyndrickxia coagulans
Each line gives the genes, then the name.

metE, AB434_1664, AB434_1665, AB434_1908, AB434_1909 -> Homocysteine-binding domain, and Transsulfuration
AB434_2510, dapH, AB434_2528, asd, AB434_2799, dapA, dapF, AB434_3150, dapB, lysA, AB434_3720, AB434_3891 -> Lysine biosynthetic process, and Aminotransferases, class-I, pyridoxal-phosphate-binding site
asd, AB434_2799, dapA, dapF, dapB, lysA, AB434_3720 -> Lysine biosynthetic process
AB434_2510, dapH, AB434_2528, AB434_3150, AB434_3891 -> Aminotransferases, class-I, pyridoxal-phosphate-binding site, and Diaminopimelate biosynthesis
trpA, AB434_0231, trpB, trpF, trpD, AB434_0235, trpE, AB434_2927, AB434_2928, hisG, hisD, hisB, hisH, hisA, hisF, hisI, aroA, AB434_3290, hisC, AB434_3292, aroB, aroC, aroQ, aroK, aroE, pheA, AB434_3636, AB434_3858 -> Phenylalanine, tyrosine and tryptophan biosynthesis, and Histidine metabolic process
trpA, AB434_0231, trpB, trpF, trpD, AB434_0235, trpE, aroA, AB434_3290, AB434_3292, aroB, aroC, aroQ, aroK, aroE, pheA, AB434_3636, AB434_3858 -> Aromatic amino acid family metabolic process
aroA, AB434_3290, aroB, aroC, aroQ, aroK, aroE, AB434_3858 -> Chorismate metabolic process
trpA, trpB, trpF, trpD, AB434_0235, trpE -> Tryptophan biosynthesis
AB434_2928, hisG, hisD, hisH, hisA, hisF, hisI -> Histidine metabolic process
AB434_0448, rocD, guaC, purD, purH, purN, purM, purF, purL, purQ, purS, purC, AB434_0753, purK, purE, AB434_0774, guaA, glyA, pyrG, AB434_1047, purA, guaB, AB434_1379, pyrR, AB434_2628, pyrB, pyrC, carA, carB, pyrK, pyrD, pyrF, pyrE, fhs, argH, argG, AB434_3153, carB-2, carA-2, argD, argB, argJ, argC, AB434_3238, xpt, folD, gcvPB, gcvPA, gcvT, gcvH -> Ribonucleoside monophosphate biosynthetic process, and Arginine metabolic process
guaC, purD, purH, purN, purM, purF, purL, purQ, purS, purC, AB434_0753, purK, purE, AB434_0774, guaA, glyA, pyrG, purA, guaB, fhs, AB434_3238, xpt, folD, gcvPB, gcvPA, gcvT, gcvH -> Purine biosynthesis, and Glycine catabolic process
guaC, purD, purH, purN, purM, purF, purL, purQ, purS, purC, AB434_0753, purK, purE, guaA, pyrG, purA, guaB -> Purine biosynthesis
purD, purH, purN, purM, purF, purL, purQ, purS, purC, AB434_0753, purK, purE -> De novo IMP biosynthetic process
purD, purH, purN, purM, purF, purQ -> De novo IMP biosynthetic process
guaC, guaA, pyrG, purA, guaB -> GMP biosynthesis, and IMP dehydrogenase/GMP reductase
glyA, gcvPB, gcvPA, gcvT, gcvH -> Glycine catabolic process
AB434_0448, rocD, AB434_1047, AB434_1379, pyrR, AB434_2628, pyrB, pyrC, carA, carB, pyrK, pyrD, pyrF, pyrE, argH, argG, AB434_3153, carB-2, carA-2, argD, argB, argJ, argC -> Arginine metabolic process, and De novo UMP biosynthetic process
AB434_1047, pyrR, pyrB, pyrC, carA, carB, pyrK, pyrD, pyrF, pyrE, AB434_3153, carB-2, carA-2 -> Pyrimidine biosynthesis, and Aspartate/ornithine carbamoyltransferase
pyrC, pyrK, pyrD, pyrF, pyrE -> De novo UMP biosynthetic process
pyrB, carA, carB, AB434_3153, carB-2, carA-2 -> Carbamoyl-phosphate synthase (glutamine-hydrolyzing) activity, and Aspartate/ornithine carbamoyltransferase
argH, argG, argD, argB, argJ, argC -> Arginine biosynthesis
AB434_0392, AB434_0642, AB434_0644, deoD, AB434_0742, upp, tilS, AB434_1207, udk, apt, AB434_4053 -> Mixed, incl. Nucleotide salvage, and 5-Nucleotidase/apyrase
AB434_0392, AB434_0642, AB434_0644, deoD, AB434_4053 -> 5-Nucleotidase/apyrase, and Pyrimidine nucleoside metabolic process
AB434_0125, proA, proB, AB434_3138, proC, proC-2, AB434_3828, rocA -> Proline metabolic process, and Alpha/beta hydrolase fold-1
bioB, AB434_0310, AB434_0406, AB434_0442, AB434_1025, ribH, ribBA, AB434_1124, AB434_1125, AB434_1213, AB434_1214, AB434_1215, tadA, AB434_1434, AB434_1603, AB434_1797, AB434_1798, nadA, AB434_1831, AB434_1832, AB434_2061, AB434_2313, AB434_2587, AB434_2788, folE, panD, panC, panB, birA, cca, AB434_3272, AB434_3273, AB434_3275, AB434_3276, AB434_3756, AB434_3910 -> Mixed, incl. Water-soluble vitamin biosynthetic process, and NAD biosynthetic process
bioB, AB434_0406, AB434_0442, ribH, ribBA, AB434_1124, AB434_1125, AB434_1213, AB434_1214, AB434_1215, tadA, AB434_1434, AB434_1603, AB434_1797, AB434_1798, AB434_2061, AB434_2313, AB434_2587, AB434_2788, folE, panD, panC, panB, birA, cca, AB434_3272, AB434_3273, AB434_3275, AB434_3276, AB434_3756 -> Water-soluble vitamin biosynthetic process, and Bacillithiol metabolic process
bioB, AB434_0442, ribH, ribBA, AB434_1124, AB434_1125, AB434_1213, AB434_1214, AB434_1215, AB434_1603, AB434_1797, AB434_1798, AB434_2061, AB434_2313, AB434_2788, folE -> Riboflavin metabolism, and Biotin metabolic process
AB434_0442, ribH, ribBA, AB434_1124, AB434_1125, AB434_1213, AB434_1214, AB434_1215, AB434_2313, AB434_2788, folE -> Riboflavin metabolism, and Tetrahydrofolate biosynthetic process
ribH, ribBA, AB434_1124, AB434_1125, AB434_2313 -> Riboflavin metabolism
bioB, AB434_1603, AB434_1797, AB434_1798, AB434_2061 -> Biotin metabolic process
AB434_2587, panD, panC, panB, cca, AB434_3272, AB434_3273, AB434_3275, AB434_3276, AB434_3756 -> Pantothenate biosynthesis, and Bacillithiol metabolic process
cca, AB434_3272, AB434_3273, AB434_3275, AB434_3276 -> Bacillithiol metabolic process, and RNA adenylyltransferase activity
AB434_2587, panD, panC, panB, AB434_3756 -> Pantothenate biosynthesis
rpsZ, rplI, rpsR, rpsF, rpmH, rplY, rplK, rplA, rplJ, rplL, AB434_1268, rpsG, fusA, tuf, rpsJ, rplC, rplD, rplW, rplB, rpsS, rplV, rpsC, rplP, rpmC, rpsQ, rplN, rplX, rplE, rpsH, rplF, rplR, rpsE, rpmD, rplO, secY, rpsM, rpsK, rplQ, rplM, rpsI, rpmF, AB434_2692, rpsP, rplS, rpsB, tsf, rpsO, AB434_3310, rpmG-2, rpsU, rpsT, rpmA, rplU, rplT, rpmI, infC, rpsD -> Ribosome
AB434_0310, AB434_1025, nadA, AB434_1831, AB434_1832, AB434_3910 -> Asparagine synthase, and Quinolinate metabolic process
AB434_0284, AB434_0285, AB434_1602, AB434_1605, AB434_1606, AB434_1607, AB434_1608, AB434_1609, AB434_1610, AB434_1611, allB, AB434_2051, AB434_2052, AB434_3084, AB434_3085, AB434_3086, AB434_3087, AB434_3088, AB434_3089, AB434_3090, AB434_3986, AB434_3987, AB434_3988 -> Mixed, incl. Purine nucleobase metabolic process, and Nucleobase transport
AB434_1602, AB434_1605, AB434_1606, AB434_1607, AB434_1608, AB434_1609, AB434_1610, AB434_1611, allB, AB434_2051, AB434_2052, AB434_3084, AB434_3085, AB434_3086, AB434_3087, AB434_3088, AB434_3089, AB434_3090 -> Purine nucleobase metabolic process, and Uracil/uridine/allantoin permease
rpsZ, rplI, rpsR, rpsF, rplY, rplK, rplA, rplJ, rplL, AB434_1268, rpsG, fusA, tuf, rpsJ, rplC, rplD, rplW, rplB, rpsS, rplV, rpsC, rplP, rpmC, rpsQ, rplN, rplX, rplE, rpsH, rplF, rplR, rpsE, rpmD, rplO, secY, rpsM, rpsK, rplQ, rplM, rpsI, rpsP, rplS, rpsB, tsf, rpsO, AB434_3310, rpmA, rplU, rpsD -> Ribosome
AB434_3084, AB434_3085, AB434_3086, AB434_3087, AB434_3088, AB434_3089, AB434_3090 -> Mixed, incl. Urate metabolic process, and Allantoin catabolic process
AB434_1605, AB434_1606, AB434_1607, AB434_1608, AB434_1609 -> Allantoin catabolic process, and Uracil/uridine/allantoin permease
